Predicted complex CREB3-CREB3L3-CREB3L4
Organism: Homo sapiens
Complex Portal accession: CPX-17380

Components:
1. CREB3 (Cyclic AMP-responsive element-binding protein 3, UniProt O43889)
2. CREB3L3 (Cyclic AMP-responsive element-binding protein 3-like protein 3, UniProt Q68CJ9)
3. CREB3L4 (Cyclic AMP-responsive element-binding protein 3-like protein 4, UniProt Q8TEY5)

hu.MAP: huMAP3_03518.1
Evidence: machine learning method evidence used in automatic assertion (ECO:0008004)